(R)-pantothenate biosynthesis in Saccharopolyspora rhizosphaerae

Class: Cofactor biosynthesis. Proteins placed by automatic annotation (unreviewed entries).

Sub-pathway: (R)-pantoate from 3-methyl-2-oxobutanoate
Step 1 of 2: 3-methyl-2-oxobutanoate hydroxymethyltransferase (EC 2.1.2.11). Genes: panB (EIL87_03470, A0A426K1K6)
  (6R)-5,10-methylene-5,6,7,8-tetrahydrofolate + 3-methyl-2-oxobutanoate + H2O = 2-dehydropantoate + (6S)-5,6,7,8-tetrahydrofolate [RHEA:11824]
Step 2 of 2: 2-dehydropantoate 2-reductase (EC 1.1.1.169). Genes: EIL87_06090 (A0A3R8QDS1), EIL87_18850 (A0A426JNH5)
  (R)-pantoate + NADP(+) = 2-dehydropantoate + NADPH + H(+) [RHEA:16233]

Sub-pathway: beta-alanine from L-aspartate
Step 1 of 1: aspartate 1-decarboxylase (EC 4.1.1.11). Genes: panD (EIL87_10665, A0A426JVP2)
  L-aspartate + H(+) = beta-alanine + CO2 [RHEA:19497]

Sub-pathway: (R)-pantothenate from (R)-pantoate and beta-alanine
Step 1 of 1: pantoate--beta-alanine ligase (AMP-forming) (EC 6.3.2.1). Genes: panC (EIL87_10660, A0A3R8P5Z5)
  (R)-pantoate + beta-alanine + ATP = (R)-pantothenate + AMP + diphosphate + H(+) [RHEA:10912]
